Regulon: Bostr.30275s0366 targets
Species: Boechera stricta
Database: PlantRegMap
Method: promoter scan with the factor's binding motif, no further support

Genes with the motif in their promoter (335):
Bostr.0124s0087, Bostr.0124s0088, Bostr.0124s0171, Bostr.0124s0178, Bostr.0556s0019, Bostr.0556s0020, Bostr.0556s0246, Bostr.0556s0447, Bostr.0556s0602, Bostr.0556s0645, Bostr.0568s0075, Bostr.0568s0258, Bostr.0568s0307, Bostr.0568s0475, Bostr.0597s0038, Bostr.0597s0146, Bostr.0597s0159, Bostr.0597s0193, Bostr.0697s0057, Bostr.10040s0041, Bostr.10040s0141, Bostr.10040s0225, Bostr.10040s0226, Bostr.10040s0227, Bostr.10040s0232,
Bostr.10040s0255, Bostr.10064s0039, Bostr.10199s0064, Bostr.10199s0142, Bostr.10273s0030, Bostr.10273s0143, Bostr.10273s0150, Bostr.10273s0151, Bostr.10273s0278, Bostr.10273s0421, Bostr.10273s0422, Bostr.10273s0444, Bostr.10689s0078, Bostr.11568s0050, Bostr.11711s0002, Bostr.11793s0020, Bostr.11793s0091, Bostr.12302s0041, Bostr.12302s0097, Bostr.12474s0002, Bostr.12659s0123, Bostr.12659s0130, Bostr.12659s0392, Bostr.12948s0001, Bostr.13083s0052,
Bostr.13083s0056, Bostr.13129s0059, Bostr.13129s0371, Bostr.13129s0374, Bostr.13129s0375, Bostr.13129s0443, Bostr.13129s0475, Bostr.13158s0010, Bostr.13158s0055, Bostr.13158s0086, Bostr.13158s0164, Bostr.13158s0187, Bostr.13158s0211, Bostr.13158s0252, Bostr.13158s0253, Bostr.13158s0271, Bostr.13158s0277, Bostr.13158s0304, Bostr.13158s0305, Bostr.13158s0326, Bostr.13175s0093, Bostr.13175s0094, Bostr.13208s0024, Bostr.13208s0025, Bostr.13404s0070,
Bostr.13671s0344, Bostr.13671s0452, Bostr.13671s0461, Bostr.13671s0483, Bostr.14419s0043, Bostr.1460s0038, Bostr.1460s0069, Bostr.1460s0070, Bostr.15697s0157, Bostr.15697s0174, Bostr.15697s0175, Bostr.15697s0243, Bostr.15697s0244, Bostr.15774s0010, Bostr.15774s0055, Bostr.15774s0329, Bostr.17775s0015, Bostr.18351s0239, Bostr.18351s0248, Bostr.18473s0209, Bostr.18473s0255, Bostr.18473s0292, Bostr.18473s0327, Bostr.18473s0363, Bostr.18473s0392,
Bostr.19046s0026, Bostr.19046s0027, Bostr.19046s0055, Bostr.19046s0102, Bostr.19424s0069, Bostr.19424s0198, Bostr.19424s0288, Bostr.19424s0306, Bostr.19424s0340, Bostr.19424s0387, Bostr.19424s0388, Bostr.19424s0426, Bostr.19424s0578, Bostr.19424s0604, Bostr.19424s0645, Bostr.19424s0677, Bostr.19424s0904, Bostr.19424s0950, Bostr.19424s1069, Bostr.19424s1092, Bostr.19424s1128, Bostr.19424s1138, Bostr.20055s0105, Bostr.20129s0052, Bostr.20129s0075,
Bostr.20129s0081, Bostr.20129s0124, Bostr.20129s0125, Bostr.20129s0214, Bostr.20129s0264, Bostr.20129s0351, Bostr.20129s0436, Bostr.20129s0481, Bostr.20129s0497, Bostr.20505s0148, Bostr.20903s0050, Bostr.20903s0069, Bostr.20903s0101, Bostr.20903s0110, Bostr.20903s0156, Bostr.20903s0161, Bostr.2128s0025, Bostr.2128s0105, Bostr.2128s0170, Bostr.21524s0001, Bostr.21554s0009, Bostr.21879s0002, Bostr.22252s0031, Bostr.22252s0056, Bostr.22252s0100,
Bostr.22252s0117, Bostr.22252s0216, Bostr.23151s0003, Bostr.23794s0130, Bostr.23794s0323, Bostr.23794s0407, Bostr.23794s0708, Bostr.2392s0003, Bostr.24340s0012, Bostr.24399s0022, Bostr.24513s0052, Bostr.24513s0172, Bostr.25219s0009, Bostr.25219s0024, Bostr.25219s0099, Bostr.25219s0459, Bostr.25219s0570, Bostr.25463s0092, Bostr.25463s0114, Bostr.25463s0151, Bostr.25463s0228, Bostr.25494s0052, Bostr.25542s0050, Bostr.25542s0133, Bostr.25542s0147,
Bostr.25542s0210, Bostr.25542s0239, Bostr.2570s0026, Bostr.2570s0037, Bostr.2570s0059, Bostr.2570s0192, Bostr.2570s0266, Bostr.2570s0284, Bostr.25993s0050, Bostr.25993s0149, Bostr.25993s0168, Bostr.25993s0182, Bostr.25993s0183, Bostr.25993s0329, Bostr.25993s0380, Bostr.25993s0483, Bostr.25993s0485, Bostr.25993s0489, Bostr.25993s0530, Bostr.2618s0034, Bostr.2618s0035, Bostr.26326s0115, Bostr.26527s0014, Bostr.26527s0015, Bostr.26527s0079,
Bostr.26527s0404, Bostr.26527s0415, Bostr.26527s0420, Bostr.26675s0110, Bostr.26675s0128, Bostr.26675s0405, Bostr.26833s0260, Bostr.26833s0373, Bostr.26833s0533, Bostr.26833s0587, Bostr.26833s0610, Bostr.26833s0945, Bostr.26833s0954, Bostr.26833s0979, Bostr.26959s0038, Bostr.26959s0049, Bostr.26959s0087, Bostr.26959s0170, Bostr.26959s0292, Bostr.26959s0355, Bostr.2748s0001, Bostr.27895s0066, Bostr.27895s0095, Bostr.27895s0154, Bostr.27991s0006,
Bostr.27991s0031, Bostr.27991s0044, Bostr.27991s0054, Bostr.27991s0161, Bostr.28243s0004, Bostr.28625s0051, Bostr.28625s0074, Bostr.28625s0141, Bostr.28625s0155, Bostr.2902s0016, Bostr.2902s0017, Bostr.2902s0036, Bostr.2902s0251, Bostr.2902s0254, Bostr.2902s0268, Bostr.2902s0331, Bostr.2902s0356, Bostr.29044s0001, Bostr.29223s0003, Bostr.29223s0139, Bostr.29223s0213, Bostr.29505s0032, Bostr.29514s0046, Bostr.29827s0180, Bostr.29827s0240,
Bostr.29827s0242, Bostr.2983s0044, Bostr.2983s0091, Bostr.2983s0104, Bostr.2983s0160, Bostr.29998s0001, Bostr.30057s0044, Bostr.30057s0073, Bostr.30057s0078, Bostr.30275s0109, Bostr.30275s0377, Bostr.30275s0448, Bostr.3053s0014, Bostr.3148s0026, Bostr.3148s0185, Bostr.3148s0186, Bostr.3148s0200, Bostr.3148s0216, Bostr.3148s0280, Bostr.3288s0079, Bostr.3359s0020, Bostr.3359s0152, Bostr.3640s0012, Bostr.3640s0070, Bostr.3640s0071,
Bostr.3640s0083, Bostr.3640s0170, Bostr.3751s0020, Bostr.3751s0021, Bostr.3877s0049, Bostr.4824s0040, Bostr.4824s0054, Bostr.4824s0055, Bostr.5022s0007, Bostr.5022s0065, Bostr.5022s0119, Bostr.5325s0017, Bostr.5325s0057, Bostr.5763s0055, Bostr.6128s0002, Bostr.6251s0100, Bostr.6251s0153, Bostr.6758s0075, Bostr.6864s0109, Bostr.6864s0144, Bostr.6864s0184, Bostr.6864s0282, Bostr.7128s0150, Bostr.7128s0241, Bostr.7128s0294,
Bostr.7128s0311, Bostr.7128s0388, Bostr.7128s0476, Bostr.7128s0513, Bostr.7128s0536, Bostr.7128s0653, Bostr.7200s0010, Bostr.7200s0058, Bostr.7200s0059, Bostr.7305s0067, Bostr.7867s0030, Bostr.7867s0072, Bostr.7867s0319, Bostr.7867s0492, Bostr.7867s0505, Bostr.7867s0798, Bostr.7867s0840, Bostr.7867s1146, Bostr.7867s1421, Bostr.7867s1445, Bostr.7867s1572, Bostr.7867s1627, Bostr.7903s0119, Bostr.7903s0120, Bostr.8169s0009,
Bostr.8169s0043, Bostr.9345s0029, Bostr.9345s0039, Bostr.9345s0054, Bostr.9345s0055, Bostr.9345s0056, Bostr.9600s0043, Bostr.9638s0011, Bostr.9638s0129, Bostr.9638s0130
